A KEGG organism pathway
Organism: Notothenia coriiceps (black rockcod) (Eukaryotes > Animals > Fishes > other Teleostei)
The steps and any description are KEGG's general ones. This genome's genes are matched to them by orthology.

[Reaction sequence 1]
Step 1: 3-Phospho-D-glycerate <=> 3-Phosphonooxypyruvate. 3-Phospho-D-glycerate + NAD+ <=> 3-Phosphonooxypyruvate + NADH + H+ (R01513, EC 1.1.1.95). Catalysed by D-3-phosphoglycerate dehydrogenase / 2-oxoglutarate reductase: phgdh (104948281).
Step 2: 3-Phosphonooxypyruvate <=> O-Phospho-L-serine. O-Phospho-L-serine + 2-Oxoglutarate <=> 3-Phosphonooxypyruvate + L-Glutamate (R04173, EC 2.6.1.52). Catalysed by phosphoserine aminotransferase: psat1 (104958508).
Step 3: O-Phospho-L-serine => L-Serine. O-Phospho-L-serine + H2O <=> L-Serine + Orthophosphate (R00582, EC 3.1.3.3). Catalysed by phosphoserine phosphatase: 104967206.

[Reaction sequence 2]
Step 1: Choline => Betaine aldehyde. Choline + Acceptor <=> Betaine aldehyde + Reduced acceptor (R01025, EC 1.1.99.1). Catalysed by choline dehydrogenase: chdh (104966554).
Step 2: Betaine aldehyde => Betaine. Betaine aldehyde + NAD+ + H2O <=> Betaine + NADH + 2 H+ (R02565, EC 1.2.1.8). Catalysed by aldehyde dehydrogenase family 7 member A1: aldh7a1 (104947674). Alternatively: Betaine aldehyde + NADP+ + H2O <=> Betaine + NADPH + 2 H+ (R02566, EC 1.2.1.8). Catalysed by aldehyde dehydrogenase family 7 member A1: aldh7a1.

[Reaction sequence 3]
Step 1: Betaine => N,N-Dimethylglycine. Betaine + L-Homocysteine <=> N,N-Dimethylglycine + L-Methionine (R02821, EC 2.1.1.5). Catalysed by betaine-homocysteine S-methyltransferase: 104943386, 104943387, 104948669, 104948670, 104966862.
Step 2: N,N-Dimethylglycine => Sarcosine. N,N-Dimethylglycine + Tetrahydrofolate + Electron-transferring flavoprotein <=> Sarcosine + 5,10-Methylenetetrahydrofolate + Reduced electron-transferring flavoprotein (R01565, EC 1.5.8.4). Catalysed by dimethylglycine dehydrogenase: dmgdh (104966861).
Step 3: Sarcosine => Glycine. Sarcosine + Tetrahydrofolate + Electron-transferring flavoprotein <=> Glycine + 5,10-Methylenetetrahydrofolate + Reduced electron-transferring flavoprotein (R00611, EC 1.5.8.3). Catalysed by sarcosine dehydrogenase: sardh (104968189).

[Reaction sequence 4]
Step 1: L-Serine + L-Homocysteine => L-Cystathionine. L-Serine + L-Homocysteine <=> L-Cystathionine + H2O (R01290, EC 4.2.1.22). Catalysed by cystathionine beta-synthase: 104954634, 104960274.
Step 2: L-Cystathionine <=> L-Cysteine. L-Cystathionine + H2O <=> L-Cysteine + Ammonia + 2-Oxobutanoate (R01001, EC 4.4.1.1). Catalysed by cystathionine gamma-lyase: cth (104941401).

[Reaction sequence 5]
Step 1: L-Arginine => Guanidinoacetate. L-Arginine + Glycine <=> L-Ornithine + Guanidinoacetate (R00565, EC 2.1.4.1). Catalysed by glycine amidinotransferase: gatm (104953028).
Step 2: Guanidinoacetate => Creatine. S-Adenosyl-L-methionine + Guanidinoacetate <=> S-Adenosyl-L-homocysteine + Creatine (R01883, EC 2.1.1.2). Catalysed by guanidinoacetate N-methyltransferase: gamt (104946919).
Step 3: Creatine => Phosphocreatine. ATP + Creatine <=> ADP + Phosphocreatine (R01881, EC 2.7.3.2). Catalysed by creatine kinase: 104948035, 104948413, 104955821, ckba (104965035); creatine kinase M-type: ckmb (104964755), 104964774.
Step 4: Phosphocreatine => Creatinine. Phosphocreatine <=> Creatinine + Orthophosphate (R07420). Non-enzymatic.

[Reaction sequence 6 (genes listed for only part of it)]
Step 1: Betaine => N,N-Dimethylglycine. Reaction R13016. No gene is listed for this step.
Step 2: N,N-Dimethylglycine => Sarcosine. Reaction R01565 (dmgdh), as in step 2 of reaction sequence 3.
Step 3: Sarcosine => Glycine. Reaction R00610 or R12967 or R13029. No gene is listed for this step.
Step 4: Glycine <=> L-Serine. 5,10-Methylenetetrahydrofolate + Glycine + H2O <=> Tetrahydrofolate + L-Serine (R00945, EC 2.1.2.1). Catalysed by glycine hydroxymethyltransferase: shmt2 (104950335), shmt1 (104959924), 104966948.
Step 5: L-Serine => Pyruvate. L-Serine <=> Pyruvate + Ammonia (R00220, EC 4.3.1.17, 4.3.1.19). Catalysed by threonine dehydratase: 104954364; L-serine/L-threonine ammonia-lyase: sdsl (104955561), sds (104961746).

[Reaction sequence 7 (genes listed for only part of it)]
Step 1: Glycine + Lipoylprotein <=> [Protein]-S8-aminomethyldihydrolipoyllysine + CO2 (R03425, EC 1.4.4.2). Catalysed by glycine cleavage system P protein (glycine dehydrogenase): gldc (104945678).
Step 2: [Protein]-S8-aminomethyldihydrolipoyllysine + Tetrahydrofolate <=> Dihydrolipoylprotein + 5,10-Methylenetetrahydrofolate + Ammonia (R04125, EC 2.1.2.10). Catalysed by glycine cleavage system T protein (aminomethyltransferase): amt (104966935).
Step 3: Dihydrolipoylprotein => Lipoylprotein. Reaction R03815. No gene is listed for this step.
Step 4: From the substrate of step 2: Glycine + Tetrahydrofolate => Ammonia + 5,10-Methylenetetrahydrofolate. Glycine + Tetrahydrofolate + NAD+ <=> 5,10-Methylenetetrahydrofolate + Ammonia + CO2 + NADH + H+ (R01221, EC 1.4.1.27). Catalysed by glycine cleavage system P protein (glycine dehydrogenase): gldc; glycine cleavage system T protein (aminomethyltransferase): amt; glycine cleavage system H protein: 104959204, gcshb (104962989).

[Further reactions]
  L-Threonine <=> Glycine. L-Threonine <=> Glycine + Acetaldehyde (R00751, EC 4.1.2.48). Catalysed by threonine aldolase: tha1 (104967451).
  Glycine => Glyoxylate. Glycine + H2O + Oxygen <=> Glyoxylate + Ammonia + Hydrogen peroxide (R00366, EC 1.4.3.3). Catalysed by D-amino-acid oxidase: dao (104962061).
  Glycine <=> Sarcosine. S-Adenosyl-L-methionine + Glycine <=> S-Adenosyl-L-homocysteine + Sarcosine (R00367, EC 2.1.1.20). Catalysed by glycine N-methyltransferase: gnmt (104954782).
  Glycine <=> L-2-Amino-3-oxobutanoic acid. Acetyl-CoA + Glycine <=> CoA + L-2-Amino-3-oxobutanoic acid (R00371, EC 2.3.1.29). Catalysed by glycine C-acetyltransferase: gcat (104965312).
  Aminoacetone => Methylglyoxal. Aminoacetone + H2O + Oxygen <=> Methylglyoxal + Ammonia + Hydrogen peroxide (R02529, EC 1.4.3.21, 1.4.3.4). Catalysed by monoamine oxidase: 104941588, 104948919; primary-amine oxidase: aoc2 (104965635).
  Glycine <=> Glyoxylate. Glycine + 2-Oxoglutarate <=> Glyoxylate + L-Glutamate (R00372, EC 2.6.1.44). Catalysed by alanine-glyoxylate transaminase / (R)-3-amino-2-methylpropionate-pyruvate transaminase: 104961016, agxt2 (104961017); alanine-glyoxylate transaminase / serine-glyoxylate transaminase / serine-pyruvate transaminase: agxta (104941658), agxtb (104957881).
  Glycine => 5-Aminolevulinate. Succinyl-CoA + Glycine <=> 5-Aminolevulinate + CoA + CO2 (R00830, EC 2.3.1.37). Catalysed by 5-aminolevulinate synthase: alas1 (104948607), alas2 (104956593), 104958737.
  Glycine <=> L-Allothreonine. L-Allothreonine <=> Glycine + Acetaldehyde (R06171, EC 4.1.2.48). Catalysed by threonine aldolase: tha1.
  L-Threonine => 2-Oxobutanoate. L-Threonine <=> 2-Oxobutanoate + Ammonia (R00996, EC 4.3.1.19). Catalysed by threonine dehydratase: 104954364; L-serine/L-threonine ammonia-lyase: sdsl, sds.
  L-Threonine => L-2-Amino-3-oxobutanoic acid. L-Threonine + NAD+ <=> L-2-Amino-3-oxobutanoic acid + NADH + H+ (R01465, EC 1.1.1.103). Catalysed by threonine 3-dehydrogenase: tdh2 (104946731), 104956517, tdh (104962272).
  L-Serine <=> Hydroxypyruvate. L-Serine + Pyruvate <=> Hydroxypyruvate + L-Alanine (R00585, EC 2.6.1.51). Catalysed by alanine-glyoxylate transaminase / serine-glyoxylate transaminase / serine-pyruvate transaminase: agxta, agxtb.
  L-Serine <=> Glycine. L-Serine + Glyoxylate <=> Hydroxypyruvate + Glycine (R00588, EC 2.6.1.45). Catalysed by alanine-glyoxylate transaminase / serine-glyoxylate transaminase / serine-pyruvate transaminase: agxta, agxtb.
  D-Serine <=> Pyruvate. D-Serine <=> Pyruvate + Ammonia (R00221, EC 4.3.1.18). Catalysed by D-serine ammonia-lyase: 104953393.
  L-Serine => L-Cysteine. L-Serine + Hydrogen sulfide <=> L-Cysteine + H2O (R00891, EC 4.2.1.22). Catalysed by cystathionine beta-synthase: 104954634, 104960274.
  D-Glycerate <=> Hydroxypyruvate. D-Glycerate + NAD+ <=> Hydroxypyruvate + NADH + H+ (R01388, EC 1.1.1.81). Catalysed by glyoxylate/hydroxypyruvate reductase: grhpra (104945892), grhprb (104947241).
  D-Glycerate <=> Hydroxypyruvate. D-Glycerate + NADP+ <=> Hydroxypyruvate + NADPH + H+ (R01392, EC 1.1.1.79, 1.1.1.81). Catalysed by glyoxylate/hydroxypyruvate reductase: grhpra, grhprb.
  D-Glycerate => 2-Phospho-D-glycerate. D-Glycerate + ATP <=> 2-Phospho-D-glycerate + ADP (R08572, EC 2.7.1.165). Catalysed by glycerate 2-kinase: glyctk (104951544).
  2-Phospho-D-glycerate <=> 3-Phospho-D-glycerate (R01518, EC 5.4.2.11). Catalysed by 2,3-bisphosphoglycerate-dependent phosphoglycerate mutase: pgam1b (104945324), pgam2 (104945373), 104962629; bisphosphoglycerate/phosphoglycerate mutase: bpgm (104946798).

[Compounds on the reference map, across all species]
CO2; Ammonia; Pyruvate; Glycine; Glyoxylate; L-Aspartate; L-Serine; L-Tryptophan; L-Cysteine; Tetrahydrofolate; 2-Oxobutanoate; Choline; 5,10-Methylenetetrahydrofolate; Hydroxypyruvate; L-Threonine; 3-Phospho-D-glycerate; Sarcosine; D-Glycerate; L-Homoserine; Creatine; 5-Aminolevulinate; L-Aspartate 4-semialdehyde; Methylglyoxal; Betaine aldehyde; Guanidinoacetate; 2-Phospho-D-glycerate; Betaine; D-Serine; 1,3-Diaminopropane; O-Phospho-L-serine; N,N-Dimethylglycine; O-Phospho-L-homoserine; [Protein]-S8-aminomethyldihydrolipoyllysine; Aminoacetone; Lipoylprotein; L-Cystathionine; Phosphatidylserine; Dihydrolipoylprotein; 4-Phospho-L-aspartate; (R)-1-Aminopropan-2-ol; 3-Phosphonooxypyruvate; L-2,4-Diaminobutanoate; L-2-Amino-3-oxobutanoic acid; L-Allothreonine; Ectoine; N(gamma)-Acetyldiaminobutyrate; 5-Hydroxyectoine; N(alpha)-Acetyl-L-2,4-diaminobutyrate; (2S,3S)-2-Acetamido-3-hydroxy-4-aminobutyrate; 4-Amino-L-allothreonine

Name of this pathway: Glycine, serine and threonine metabolism - Notothenia coriiceps (black rockcod)
KEGG pathway ncc00260
Class: Metabolism > Amino acid metabolism

Serine is derived from 3-phospho-D-glycerate, an intermediate of glycolysis, and glycine is derived from serine. Threonine is an essential amino acid, which animals cannot synthesize. In bacteria and plants, threonine is derived from aspartate.

[Modules complete in this genome]
  Serine biosynthesis, glycerate-3P => serine (M00020)
  Cysteine biosynthesis, homocysteine + serine => cysteine (M00338)
  Creatine pathway (M00047)
  Betaine biosynthesis, choline => betaine (M00555)
  Betaine metabolism, animals, betaine => glycine (M00974)

[Related pathways]
  Glycolysis / Gluconeogenesis; Citrate cycle (TCA cycle); Purine metabolism; Alanine, aspartate and glutamate metabolism; Cysteine and methionine metabolism; Valine, leucine and isoleucine biosynthesis; Arginine and proline metabolism; D-Amino acid metabolism; Glycerophospholipid metabolism; Sphingolipid metabolism; Pyruvate metabolism; Glyoxylate and dicarboxylate metabolism; Propanoate metabolism; Porphyrin metabolism; Sulfur metabolism
